Organism: Saccharum spontaneum
Source: MapMan bin assignment (PLAZA 5.0)

Genes assigned to this bin (17):
Sspon.01G0017220-1A, Sspon.01G0017220-1T, Sspon.01G0017220-2B, Sspon.01G0017220-3D, Sspon.01G0023990-1A, Sspon.01G0023990-1P, Sspon.01G0023990-2B, Sspon.01G0023990-3C, Sspon.01G0043520-1B, Sspon.01G0043520-2C, Sspon.01G0043520-3D, Sspon.01G0055820-1C, Sspon.01G0055820-2D, Sspon.02G0034860-1B, Sspon.02G0034860-1P, Sspon.02G0034860-2D, Sspon.02G0048560-2D

MapMan bin: Solute transport > carrier-mediated transport > MFS superfamily > OCT family > nicotinate transporter (NiaP)
Identifier: 24.2.2.3.1
Parent bin: Solute transport > carrier-mediated transport > MFS superfamily > OCT family
